Type III secretion system in Chroococcidiopsis thermalis PCC 7203

Genome GCF_000317125.1 (Cyanobacteriota); 1 of 37 orthologous groups present.

- MltE, Lytic murein transglycosylase or regulatory protein (may contain LysM/invasin domain), includes type III secretion system proteins IagB/IpgF/YsaH (COG0741): CHRO_RS14450 (WP_015154962.1, 730 aa)
Not found in this genome: FlgN (COG3418), LcrH (COG6021), LcrQ (COG6030), SctA (COG6009), SctB (COG6010), SctD (COG6011), SctE (COG5613), SctF (COG6012), SctG (COG3126), SctI (COG6013), SctJ (COG4669), SctK (COG6014), SctL (COG1317), SctN (COG1157), SctO (COG6015), SctP (COG6016), SctQ (COG1886), SctR (COG4790), SctS (COG4794), SctT (COG4791), SctU (COG4792), SctV (COG4789), SctW (COG6017), SycN (COG6023), TyeA (COG6024), YlqH (COG2257), YopE (COG6025), YopH (COG5599), YopM (COG4886), YopP (COG6026), YopR (COG6028), YopT (COG6029), YscB (COG6020), YscE (COG6019), YscG (COG6018), YscX (COG6022)
